Organism: Citrus sinensis
Source: SweetorangeCyc enzyme list, placed on PMN pathways by enzyme name (computationally predicted pathway/genome database)

Steps:
1. H2O + L-arginine => urea + L-ornithine (EC 3.5.3.1)
   enzyme: arginase, encoded by ORANGE1.1G019533M.G
2. L-ornithine + 2-oxoglutarate => L-glutamate + L-glutamate 5-semialdehyde (EC 2.6.1.13)
   enzyme: ornithine aminotransferase, encoded by ORANGE1.1G012138M.G, ORANGE1.1G035320M.G
3. L-glutamate 5-semialdehyde <=> H+ + H2O + (S)-1-pyrroline-5-carboxylate (spontaneous)
4. (S)-1-pyrroline-5-carboxylate + NAD(P)H + 2 H+ => L-proline + NAD(P)+ (EC 1.5.1.2)
   enzyme: pyrroline-5-carboxylate reductase, encoded by ORANGE1.1G023866M.G

Genes (4): ORANGE1.1G019533M.G, ORANGE1.1G012138M.G, ORANGE1.1G035320M.G, ORANGE1.1G023866M.G

This is the pathway L-arginine degradation VI (arginase 2 pathway)

Identifier: ARG-PRO-PWY
Pathway class: L-arginine Degradation
Linked pathways: L-proline -> L-proline degradation
Evidence in the reference record: computational

Summary (from the reference record of this pathway):
In AraCyc: The existence of this pathway in Arabidopsis is supported by literature evidence. Arabidopsis enzymes were found for each step of this pathway, suggesting its existence in this organism. However the pathway as it is presented remains to be confirmed. The computational assignment of enzymes and genes to the pathway remains to be validated. In the meantime, more information on curated enzymes from other species can be obtained by clicking on the pathway unification link to MetaCyc (see below).
